Glycine biosynthesis in Indolivaga alginatilytica

Class: Amino-acid biosynthesis. Proteins placed by automatic annotation (unreviewed entries).

Sub-pathway: glycine from L-serine
Step 1 of 1: glycine hydroxymethyltransferase (EC 2.1.2.1). Genes: glyA (CLV62_11261, A0A2V3PN17)
  (6R)-5,10-methylene-5,6,7,8-tetrahydrofolate + glycine + H2O = (6S)-5,6,7,8-tetrahydrofolate + L-serine [RHEA:15481]
